Sulfur metabolism - Echinicola soli
KEGG pathway echi00920
Organism: Echinicola soli (Prokaryotes > Bacteria > Bacteroidota > Echinicola)
Projected from a reference pathway through KEGG orthologs, so not all of it need apply to this organism.
Only part of this genome's gene assignments is listed here.
Class: Metabolism > Energy metabolism

## Assimilatory sulfate reduction, sulfate => H2S (module M00176, partly present)
Step 1: Sulfate <=> Adenylyl sulfate. ATP + Sulfate <=> Diphosphate + Adenylyl sulfate (R00529, EC 2.7.7.4). Catalysed by sulfate adenylyltransferase subunit 1: FKX85_05945; sulfate adenylyltransferase subunit 2: cysD (FKX85_05950).
Step 2: Adenylyl sulfate => 3'-Phosphoadenylyl sulfate. Reaction R00509.
Step 3: 3'-Phosphoadenylyl sulfate => Sulfite. Thioredoxin + 3'-Phosphoadenylyl sulfate <=> Thioredoxin disulfide + Sulfite + Adenosine 3',5'-bisphosphate (R02021, EC 1.8.4.8). Catalysed by phosphoadenosine phosphosulfate reductase: FKX85_05955.
Step 4: Sulfite <=> Hydrogen sulfide. Hydrogen sulfide + 6 Oxidized ferredoxin + 3 H2O <=> Sulfite + 6 Reduced ferredoxin + 6 H+ (R00859, EC 1.8.7.1). Catalysed by sulfite reductase (ferredoxin): FKX85_05940.

## Further reactions
  L-Serine => O-Acetyl-L-serine. L-Serine + Acetyl-CoA <=> O-Acetyl-L-serine + CoA (R00586, EC 2.3.1.30). Catalysed by serine O-acetyltransferase: FKX85_01075, FKX85_09725, FKX85_14010.
  Thiosulfate => Tetrathionate. 2 Thiosulfate + Decylubiquinone <=> Tetrathionate + Decylubiquinol (R07177, EC 1.8.5.2). Catalysed by thiosulfate dehydrogenase (quinone): FKX85_18815.
  3'-Phosphoadenylyl sulfate => Adenylyl sulfate. 3'-Phosphoadenylyl sulfate + H2O <=> Adenylyl sulfate + Orthophosphate (R00508, EC 3.1.3.7). Catalysed by 3'(2'), 5'-bisphosphate nucleotidase: cysQ (FKX85_20355); bifunctional oligoribonuclease and PAP phosphatase NrnA: FKX85_06005.
  O-Succinyl-L-homoserine + Hydrogen sulfide => Succinate + L-Homocysteine. O-Succinyl-L-homoserine + Hydrogen sulfide <=> L-Homocysteine + Succinate (R01288, EC 2.5.1.48, 2.5.1.-). Catalysed by cystathionine gamma-synthase: FKX85_08405; O-succinylhomoserine sulfhydrylase: FKX85_10770.
  L-Homoserine => O-Succinyl-L-homoserine. Succinyl-CoA + L-Homoserine <=> CoA + O-Succinyl-L-homoserine (R01777, EC 2.3.1.46). Catalysed by homoserine O-acetyltransferase/O-succinyltransferase: metX (FKX85_17140).
